Tetrahydrofolate biosynthesis in Aidingimonas halophila

Class: Cofactor biosynthesis. Proteins placed by automatic annotation (unreviewed entries).

Sub-pathway: 2-amino-4-hydroxy-6-hydroxymethyl-7,8-dihydropteridine diphosphate from 7,8-dihydroneopterin triphosphate
Step 3 of 4: dihydroneopterin aldolase (EC 4.1.2.25); 7,8-dihydroneopterin epimerase (EC 5.1.99.8). Genes: SAMN05443545_102133 (A0A1H2UF46)
  7,8-dihydroneopterin = 6-hydroxymethyl-7,8-dihydropterin + glycolaldehyde [RHEA:10540]
  7,8-dihydroneopterin = 7,8-dihydromonapterin [RHEA:45328]

Sub-pathway: 7,8-dihydrofolate from 2-amino-4-hydroxy-6-hydroxymethyl-7,8-dihydropteridine diphosphate and 4-aminobenzoate
Step 1 of 2: dihydropteroate synthase (EC 2.5.1.15). Genes: SAMN05443545_103411 (A0A1H2YCD2)
  (7,8-dihydropterin-6-yl)methyl diphosphate + 4-aminobenzoate = 7,8-dihydropteroate + diphosphate [RHEA:19949]
Step 2 of 2: tetrahydrofolate synthase (EC 6.3.2.17); dihydrofolate synthase (EC 6.3.2.12). Genes: SAMN05443545_106270 (A0A1H3DES2)
  (6S)-5,6,7,8-tetrahydrofolyl-(gamma-L-Glu)(n) + L-glutamate + ATP = (6S)-5,6,7,8-tetrahydrofolyl-(gamma-L-Glu)(n+1) + ADP + phosphate + H(+) [RHEA:10580]
  7,8-dihydropteroate + L-glutamate + ATP = 7,8-dihydrofolate + ADP + phosphate + H(+) [RHEA:23584]
  (6R)-5,10-methylenetetrahydrofolyl-(gamma-L-Glu)(n) + L-glutamate + ATP = (6R)-5,10-methylenetetrahydrofolyl-(gamma-L-Glu)(n+1) + ADP + phosphate + H(+) [RHEA:51912]
  10-formyltetrahydrofolyl-(gamma-L-Glu)(n) + L-glutamate + ATP = 10-formyltetrahydrofolyl-(gamma-L-Glu)(n+1) + ADP + phosphate + H(+) [RHEA:51904]

Sub-pathway: 5,6,7,8-tetrahydrofolate from 7,8-dihydrofolate
Step 1 of 1: dihydrofolate reductase (EC 1.5.1.3). Genes: SAMN05443545_101396 (A0A1H2RSF8)
  (6S)-5,6,7,8-tetrahydrofolate + NADP(+) = 7,8-dihydrofolate + NADPH + H(+) [RHEA:15009]

Not placed at a step:
Other members. Genes: SAMN05443545_102134 (A0A1H2UFD7), SAMN05443545_103429 (A0A1H2YCT6)
